# Protein homeostasis > ubiquitin-proteasome system > ubiquitin-fold protein conjugation > Cullin-based ubiquitylation complexes > CUL3-BTB E3 ubiquitin ligase complexes > BTB/POZ substrate adaptor activities

Organism: Durio zibethinus
Source: MapMan bin assignment (PLAZA 5.0)

Protein homeostasis > ubiquitin-proteasome system > ubiquitin-fold protein conjugation > Cullin-based ubiquitylation complexes > CUL3-BTB E3 ubiquitin ligase complexes > BTB/POZ substrate adaptor activities > substate adaptor (NPH3) (2):
- Duzib132G1054
- Duzib248G0007

Protein homeostasis > ubiquitin-proteasome system > ubiquitin-fold protein conjugation > Cullin-based ubiquitylation complexes > CUL3-BTB E3 ubiquitin ligase complexes > BTB/POZ substrate adaptor activities > substrate adaptor (DOT3) (2):
Duzib138G1477, Duzib133G0646

Protein homeostasis > ubiquitin-proteasome system > ubiquitin-fold protein conjugation > Cullin-based ubiquitylation complexes > CUL3-BTB E3 ubiquitin ligase complexes > BTB/POZ substrate adaptor activities > substrate adaptor (SETH6) (2):
- Duzib133G1386
- Duzib138G1313

Protein homeostasis > ubiquitin-proteasome system > ubiquitin-fold protein conjugation > Cullin-based ubiquitylation complexes > CUL3-BTB E3 ubiquitin ligase complexes > BTB/POZ substrate adaptor activities > substate adaptor (LRB) (4):
- Duzib068G0506
- Duzib205G0027
- Duzib138G1084
- Duzib133G0916

Protein homeostasis > ubiquitin-proteasome system > ubiquitin-fold protein conjugation > Cullin-based ubiquitylation complexes > CUL3-BTB E3 ubiquitin ligase complexes > BTB/POZ substrate adaptor activities > substate adaptor (FBL) (1):
- Duzib093G0471

Protein homeostasis > ubiquitin-proteasome system > ubiquitin-fold protein conjugation > Cullin-based ubiquitylation complexes > CUL3-BTB E3 ubiquitin ligase complexes > BTB/POZ substrate adaptor activities > substate adaptor (BT) (8):
- Duzib068G0640
- Duzib084G0568
- Duzib147G0695
- Duzib151G0765
- Duzib187G1778
- Duzib205G0478
- Duzib264G0971
- Duzib268G1441

Protein homeostasis > ubiquitin-proteasome system > ubiquitin-fold protein conjugation > Cullin-based ubiquitylation complexes > CUL3-BTB E3 ubiquitin ligase complexes > BTB/POZ substrate adaptor activities > substate adaptor (BPH1) (2):
Duzib248G1411, Duzib251G0138

Protein homeostasis > ubiquitin-proteasome system > ubiquitin-fold protein conjugation > Cullin-based ubiquitylation complexes > CUL3-BTB E3 ubiquitin ligase complexes > BTB/POZ substrate adaptor activities > substrate adaptor (BPM) (10):
Duzib211G0679, Duzib177G0282, Duzib151G1100, Duzib114G0966, Duzib133G1496, Duzib138G1757, Duzib212G0612, Duzib128G1634, Duzib168G0305, Duzib106G0952

Protein homeostasis > ubiquitin-proteasome system > ubiquitin-fold protein conjugation > Cullin-based ubiquitylation complexes > CUL3-BTB E3 ubiquitin ligase complexes > BTB/POZ substrate adaptor activities > substrate adaptor (AHT) (12):
- Duzib041G0733
- Duzib093G0090
- Duzib093G1312
- Duzib106G0339
- Duzib106G1806
- Duzib114G0585
- Duzib116G0071
- Duzib116G0306
- Duzib128G0784
- Duzib128G1589
- Duzib213G0142
- Duzib268G1656

Protein homeostasis > ubiquitin-proteasome system > ubiquitin-fold protein conjugation > Cullin-based ubiquitylation complexes > CUL3-BTB E3 ubiquitin ligase complexes > BTB/POZ substrate adaptor activities > substrate adaptor (NPY) (6):
Duzib147G1336, Duzib132G0745, Duzib248G0988, Duzib187G1517, Duzib168G2037, Duzib187G1263

Protein homeostasis > ubiquitin-proteasome system > ubiquitin-fold protein conjugation > Cullin-based ubiquitylation complexes > CUL3-BTB E3 ubiquitin ligase complexes > BTB/POZ substrate adaptor activities > substrate adaptor (NCL/NCH) (1):
Duzib147G1470

Identifier: 19.2.2.8.2.2
Parent bin: Protein homeostasis > ubiquitin-proteasome system > ubiquitin-fold protein conjugation > Cullin-based ubiquitylation complexes > CUL3-BTB E3 ubiquitin ligase complexes
Child terms with annotated genes: Protein homeostasis > ubiquitin-proteasome system > ubiquitin-fold protein conjugation > Cullin-based ubiquitylation complexes > CUL3-BTB E3 ubiquitin ligase complexes > BTB/POZ substrate adaptor activities > substate adaptor (NPH3) (2); Protein homeostasis > ubiquitin-proteasome system > ubiquitin-fold protein conjugation > Cullin-based ubiquitylation complexes > CUL3-BTB E3 ubiquitin ligase complexes > BTB/POZ substrate adaptor activities > substrate adaptor (DOT3) (2); Protein homeostasis > ubiquitin-proteasome system > ubiquitin-fold protein conjugation > Cullin-based ubiquitylation complexes > CUL3-BTB E3 ubiquitin ligase complexes > BTB/POZ substrate adaptor activities > substrate adaptor (SETH6) (2); Protein homeostasis > ubiquitin-proteasome system > ubiquitin-fold protein conjugation > Cullin-based ubiquitylation complexes > CUL3-BTB E3 ubiquitin ligase complexes > BTB/POZ substrate adaptor activities > substate adaptor (LRB) (4); Protein homeostasis > ubiquitin-proteasome system > ubiquitin-fold protein conjugation > Cullin-based ubiquitylation complexes > CUL3-BTB E3 ubiquitin ligase complexes > BTB/POZ substrate adaptor activities > substate adaptor (FBL) (1); Protein homeostasis > ubiquitin-proteasome system > ubiquitin-fold protein conjugation > Cullin-based ubiquitylation complexes > CUL3-BTB E3 ubiquitin ligase complexes > BTB/POZ substrate adaptor activities > substate adaptor (BT) (8); Protein homeostasis > ubiquitin-proteasome system > ubiquitin-fold protein conjugation > Cullin-based ubiquitylation complexes > CUL3-BTB E3 ubiquitin ligase complexes > BTB/POZ substrate adaptor activities > substate adaptor (BPH1) (2); Protein homeostasis > ubiquitin-proteasome system > ubiquitin-fold protein conjugation > Cullin-based ubiquitylation complexes > CUL3-BTB E3 ubiquitin ligase complexes > BTB/POZ substrate adaptor activities > substrate adaptor (BPM) (10); Protein homeostasis > ubiquitin-proteasome system > ubiquitin-fold protein conjugation > Cullin-based ubiquitylation complexes > CUL3-BTB E3 ubiquitin ligase complexes > BTB/POZ substrate adaptor activities > substrate adaptor (AHT) (12); Protein homeostasis > ubiquitin-proteasome system > ubiquitin-fold protein conjugation > Cullin-based ubiquitylation complexes > CUL3-BTB E3 ubiquitin ligase complexes > BTB/POZ substrate adaptor activities > substrate adaptor (NPY) (6); Protein homeostasis > ubiquitin-proteasome system > ubiquitin-fold protein conjugation > Cullin-based ubiquitylation complexes > CUL3-BTB E3 ubiquitin ligase complexes > BTB/POZ substrate adaptor activities > substrate adaptor (NCL/NCH) (1)
